Glycerol degradation via glycerol kinase pathway in Phormidesmis priestleyi ULC007

Class: Polyol metabolism. Proteins placed by automatic annotation (unreviewed entries).

Sub-pathway: sn-glycerol 3-phosphate from glycerol
Step 1 of 1: glycerol kinase (EC 2.7.1.30). Genes: glpK (C7B65_08240, A0A2T1DIX9)
  glycerol + ATP = sn-glycerol 3-phosphate + ADP + H(+) [RHEA:21644]
